Organism: Verticillium alfalfae VaMs.102. Proteins placed by automatic annotation (unreviewed entries).

Sub-pathway: 2-hydroxy-3-oxobutyl phosphate from D-ribulose 5-phosphate
Step 1 of 1: 3,4-dihydroxy-2-butanone-4-phosphate synthase (EC 4.1.99.12). Genes: VDBG_08068 (C9ST43)
  D-ribulose 5-phosphate = (2S)-2-hydroxy-3-oxobutyl phosphate + formate + H(+) [RHEA:18457]

Sub-pathway: riboflavin from 2-hydroxy-3-oxobutyl phosphate and 5-amino-6-(D-ribitylamino)uracil
Step 1 of 2: 6,7-dimethyl-8-ribityllumazine synthase (EC 2.5.1.78). Genes: VDBG_05137 (C9SK10)
  (2S)-2-hydroxy-3-oxobutyl phosphate + 5-amino-6-(D-ribitylamino)uracil = 6,7-dimethyl-8-(1-D-ribityl)lumazine + phosphate + 2 H2O + H(+) [RHEA:26152]

Pathway: riboflavin biosynthesis (cofactor biosynthesis) in Verticillium alfalfae VaMs.102.
